EMBL GEMs Streptomyces collinus Tu 365: Folate Metabolism
Organism: Streptomyces collinus Tu 365
13 reactions and 12 genes.
The model file names no subsystems; reactions are grouped by the subsystem or pathway that their identifiers have in BiGG, VMH, KEGG or MetaCyc, so a group may be only a fragment of its pathway.

- Glycolaldehyde + H2O + NAD+ => Glycolate + 2 H+ + NADH in the cytosol. Glycolaldehyde dehydrogenase (EC 1.2.1.21), encoded by WP_020939731.1 or WP_020941394.1 or WP_020941853.1.
- ATP + 2 Amino 4 hydroxy 6 hydroxymethyl 7 8 dihydropteridine => AMP + H+ + 2 Amino 4 hydroxy 6 hydroxymethyl 7 8 dihydropteridine diphosphate in the cytosol. 2-amino-4-hydroxy-6-hydroxymethyldihydropteridine diphosphokinase, encoded by WP_020941410.1.
- 4-Aminobenzoate + 2 Amino 4 hydroxy 6 hydroxymethyl 7 8 dihydropteridine diphosphate => Dihydropteroate + Diphosphate in the cytosol. Dihydropteroate synthase (EC 2.5.1.15), encoded by WP_020941413.1 or WP_020942075.1.
- 5,10-Methylenetetrahydrofolate + NADP+ <=> 5,10-Methenyltetrahydrofolate + NADPH in the cytosol. Methylenetetrahydrofolate dehydrogenase (NADP) (EC 1.5.1.5), encoded by WP_020941767.1.
- H2O + 5,10-Methenyltetrahydrofolate <=> 10-Formyltetrahydrofolate + H+ in the cytosol. Methenyltetrahydrofolate cyclohydrolase (EC 3.5.4.9), encoded by WP_020941767.1.
- 10-Formyltetrahydrofolate + H2O => Formate + H+ + 5,6,7,8-Tetrahydrofolate in the cytosol. Formyltetrahydrofolate deformylase (EC 3.5.1.10), encoded by WP_020940705.1.
- H2O + 5,10-Methenyltetrahydrofolate => 5-Formyltetrahydrofolate + H+ in the cytosol. Tetrahydrofolate aminomethyltransferase (EC 2.1.2.10), encoded by WP_020941786.1.
- 5-Formyltetrahydrofolate + H+ => H2O + 5,10-Methenyltetrahydrofolate in the cytosol. Aminomethyltransferase (EC 2.1.2.10), encoded by WP_020940585.1 or WP_020942361.1.
- 5-Formyltetrahydrofolate + ATP => ADP + 5,10-Methenyltetrahydrofolate + Phosphate in the cytosol. 5 formethyltetrahydrofolate cyclo ligase (EC 6.3.3.2), encoded by WP_020940585.1.
- 5,10-Methylenetetrahydrofolate + NAD+ => 5,10-Methenyltetrahydrofolate + NADH in the cytosol. Methylenetetrahydrofolate dehydrogenase  NAD (EC 1.5.1.15), encoded by WP_020941767.1.
- 2 H+ + 5,10-Methylenetetrahydrofolate + NADH => 5-Methyltetrahydrofolate + NAD+ in the cytosol. 5,10-methylenetetrahydrofolate reductase (NADH) (EC 1.5.1.20), encoded by WP_052352143.1.
- H+ + 5,10-Methylenetetrahydrofolate + NADH => 5-Methyltetrahydrofolate + NAD+ in the cytosol. 5,10-methylenetetrahydrofolate reductase (NADH) (EC 1.5.1.20), encoded by WP_052352143.1.
- 2 H+ + 5,10-Methylenetetrahydrofolate + NADPH => 5-Methyltetrahydrofolate + NADP+ in the cytosol. 5 10 methylenetetrahydrofolatereductase  NADPH (EC 1.5.1.20), encoded by WP_052352143.1.

Genes: WP_020941413.1, WP_020942075.1, WP_020940585.1, WP_020942361.1, WP_020940705.1, WP_020939731.1, WP_020941394.1, WP_020941853.1, WP_020941410.1, WP_020941767.1, WP_052352143.1, WP_020941786.1